L-arginine biosynthesis in Blautia pseudococcoides

Class: Amino-acid biosynthesis. Proteins placed by automatic annotation (unreviewed entries).

Sub-pathway: N(2)-acetyl-L-ornithine from L-glutamate
Step 1 of 4: amino-acid N-acetyltransferase (EC 2.3.1.1); glutamate N-acetyltransferase (EC 2.3.1.35). Genes: argJ (A4V09_13465, A0A1C7ICX3)
  L-glutamate + acetyl-CoA = N-acetyl-L-glutamate + CoA + H(+) [RHEA:24292]
  N(2)-acetyl-L-ornithine + L-glutamate = N-acetyl-L-glutamate + L-ornithine [RHEA:15349]
Step 2 of 4: acetylglutamate kinase (EC 2.7.2.8). Genes: argB (A4V09_13460, A0A1C7IES7)
  N-acetyl-L-glutamate + ATP = N-acetyl-L-glutamyl 5-phosphate + ADP [RHEA:14629]
Step 3 of 4: N-acetyl-gamma-glutamyl-phosphate reductase (EC 1.2.1.38). Genes: argC (A4V09_13470, A0A1C7IJV0)
  N-acetyl-L-glutamate 5-semialdehyde + phosphate + NADP(+) = N-acetyl-L-glutamyl 5-phosphate + NADPH + H(+) [RHEA:21588]
Step 4 of 4: acetylornithine transaminase (EC 2.6.1.11). Genes: argD (A4V09_13455, A0A1C7IAL5)
  N(2)-acetyl-L-ornithine + 2-oxoglutarate = N-acetyl-L-glutamate 5-semialdehyde + L-glutamate [RHEA:18049]

Sub-pathway: carbamoyl phosphate from bicarbonate
Step 1 of 1: carbamoyl-phosphate synthase (glutamine-hydrolyzing) (EC 6.3.5.5). Genes: carA (A4V09_02545, A0A1C7I549)
  hydrogencarbonate + L-glutamine + 2 ATP + H2O = carbamoyl phosphate + L-glutamate + 2 ADP + phosphate + 2 H(+) [RHEA:18633]
  L-glutamine + H2O = L-glutamate + NH4(+) [RHEA:15889]
Step 1 of 1: carbamoyl-phosphate synthase (glutamine-hydrolyzing) (EC 6.3.5.5); carbamoyl-phosphate synthase (ammonia) (EC 6.3.4.16). Genes: carB (A4V09_02550, A0A1C7I4Y5)
  hydrogencarbonate + L-glutamine + 2 ATP + H2O = carbamoyl phosphate + L-glutamate + 2 ADP + phosphate + 2 H(+) [RHEA:18633]
  hydrogencarbonate + NH4(+) + 2 ATP = carbamoyl phosphate + 2 ADP + phosphate + 2 H(+) [RHEA:18029]

Sub-pathway: L-arginine from L-ornithine and carbamoyl phosphate
Step 2 of 3: argininosuccinate synthase (EC 6.3.4.5). Genes: argG (A4V09_13475, A0A1C7ICN9)
  L-citrulline + L-aspartate + ATP = 2-(N(omega)-L-arginino)succinate + AMP + diphosphate + H(+) [RHEA:10932]
Step 3 of 3: argininosuccinate lyase (EC 4.3.2.1). Genes: argH (A4V09_04390, A0A1C7I630)
  2-(N(omega)-L-arginino)succinate = fumarate + L-arginine [RHEA:24020]

Not placed at a step:
Other members. Genes: argR (A4V09_03790, A0A1C7I7I8)
